Glycolate biosynthesis in Ramlibacter agri

Class: Organic acid metabolism. Proteins placed by automatic annotation (unreviewed entries).

Sub-pathway: glycolate from 2-phosphoglycolate
Step 1 of 1: phosphoglycolate phosphatase (EC 3.1.3.18). Genes: gph (HHL11_00090, A0A848GU33)
  2-phosphoglycolate + H2O = glycolate + phosphate [RHEA:14369]
